Sec pathway in Mesotoga prima MesG1.Ag.4.2

Genome GCF_000147715.2 (Thermotogota); 6 of 9 orthologous groups present.

- SecA, Preprotein translocase subunit SecA (COG0653): THEBA_RS03445 (WP_014730457.1, 817 aa)
- SecE, Preprotein translocase subunit SecE (COG0690): THEBA_RS03780 (WP_006492410.1, 68 aa)
- SecY, Preprotein translocase subunit SecY (COG0201): THEBA_RS03600 (WP_014730475.1, 433 aa)
- Srp, Signal recognition particle GTPase Srp/Ffh (COG0541): THEBA_RS01555 (WP_014730170.1, 438 aa)
- FtsY, Signal recognition particle GTPase FtsY (COG0552): THEBA_RS01160 (WP_014730106.1, 303 aa)
- YidC, Membrane protein insertase Oxa1/YidC/SpoIIIJ (COG0706): THEBA_RS04100 (WP_014730564.1, 448 aa)
Not found in this genome: SecB (COG1952), SecG (COG1314), Oxa1 (COG1422)
